Organism: Marinobacter nitratireducens. Proteins placed by automatic annotation (unreviewed entries).

Sub-pathway: sn-glycerol 3-phosphate from glycerol
Step 1 of 1: glycerol kinase (EC 2.7.1.30). Genes: glpK (D777_02255, A0A072N1Q4)
  glycerol + ATP = sn-glycerol 3-phosphate + ADP + H(+) [RHEA:21644]

Pathway: glycerol degradation via glycerol kinase pathway (polyol metabolism) in Marinobacter nitratireducens.
